Pathway: Glycine, serine and threonine metabolism - Nocardioides okcheonensis
KEGG pathway noq00260
Organism: Nocardioides okcheonensis (Prokaryotes > Bacteria > Actinomycetota > Nocardioides)
The steps and any description are KEGG's general ones. This genome's genes are matched to them by orthology.
Class: Metabolism > Amino acid metabolism

## Threonine biosynthesis, aspartate => homoserine => threonine (module M00018, complete in this genome)
(1) L-Aspartate => 4-Phospho-L-aspartate. ATP + L-Aspartate <=> ADP + 4-Phospho-L-aspartate (R00480, EC 2.7.2.4). Catalysed by aspartate kinase: LN652_14590.
(2) 4-Phospho-L-aspartate => L-Aspartate 4-semialdehyde. L-Aspartate 4-semialdehyde + Orthophosphate + NADP+ <=> 4-Phospho-L-aspartate + NADPH + H+ (R02291, EC 1.2.1.11). Catalysed by aspartate-semialdehyde dehydrogenase: LN652_14595.
(3) L-Aspartate 4-semialdehyde <=> L-Homoserine. L-Homoserine + NAD+ <=> L-Aspartate 4-semialdehyde + NADH + H+ (R01773, EC 1.1.1.3). Catalysed by homoserine dehydrogenase: LN652_19980. Alternatively: L-Homoserine + NADP+ <=> L-Aspartate 4-semialdehyde + NADPH + H+ (R01775, EC 1.1.1.3). Catalysed by homoserine dehydrogenase: LN652_19980.
(4) L-Homoserine => O-Phospho-L-homoserine. ATP + L-Homoserine <=> ADP + O-Phospho-L-homoserine (R01771, EC 2.7.1.39). Catalysed by homoserine kinase: thrB (LN652_19990).
(5) O-Phospho-L-homoserine => L-Threonine. O-Phospho-L-homoserine + H2O <=> L-Threonine + Orthophosphate (R01466, EC 4.2.3.1). Catalysed by threonine synthase: thrC (LN652_16970), thrC (LN652_19985).

## Serine biosynthesis, glycerate-3P => serine (module M00020, complete in this genome)
(1) 3-Phospho-D-glycerate <=> 3-Phosphonooxypyruvate. 3-Phospho-D-glycerate + NAD+ <=> 3-Phosphonooxypyruvate + NADH + H+ (R01513, EC 1.1.1.95). Catalysed by D-3-phosphoglycerate dehydrogenase / 2-oxoglutarate reductase: serA (LN652_06395).
(2) 3-Phosphonooxypyruvate <=> O-Phospho-L-serine. O-Phospho-L-serine + 2-Oxoglutarate <=> 3-Phosphonooxypyruvate + L-Glutamate (R04173, EC 2.6.1.52). Catalysed by phosphoserine aminotransferase: serC (LN652_10160).
(3) O-Phospho-L-serine => L-Serine. O-Phospho-L-serine + H2O <=> L-Serine + Orthophosphate (R00582, EC 3.1.3.3). Catalysed by phosphoserine phosphatase: serB (LN652_03735).

## Betaine biosynthesis, choline => betaine (module M00555, complete in this genome)
(1) Choline => Betaine aldehyde. Choline + Acceptor <=> Betaine aldehyde + Reduced acceptor (R01025, EC 1.1.99.1). Catalysed by choline dehydrogenase: betA (LN652_16560).
(2) Betaine aldehyde => Betaine. Betaine aldehyde + NAD+ + H2O <=> Betaine + NADH + 2 H+ (R02565, EC 1.2.1.8). Catalysed by betaine-aldehyde dehydrogenase: LN652_16555, LN652_17275. Alternatively: Betaine aldehyde + NADP+ + H2O <=> Betaine + NADPH + 2 H+ (R02566, EC 1.2.1.8). Catalysed by betaine-aldehyde dehydrogenase: LN652_16555, LN652_17275.

## Glycine cleavage system (module M00621, complete in this genome)
(1) Glycine + Lipoylprotein <=> [Protein]-S8-aminomethyldihydrolipoyllysine + CO2 (R03425, EC 1.4.4.2). Catalysed by glycine cleavage system P protein (glycine dehydrogenase): gcvP (LN652_02350).
(2) [Protein]-S8-aminomethyldihydrolipoyllysine + Tetrahydrofolate <=> Dihydrolipoylprotein + 5,10-Methylenetetrahydrofolate + Ammonia (R04125, EC 2.1.2.10). Catalysed by glycine cleavage system T protein (aminomethyltransferase): gcvT (LN652_00520).
(3) Dihydrolipoylprotein => Lipoylprotein. Dihydrolipoylprotein + NAD+ <=> Lipoylprotein + NADH + H+ (R03815, EC 1.8.1.4). Catalysed by dihydrolipoyl dehydrogenase: lpdA (LN652_00505), lpdA (LN652_18440).
(4) From the substrate of step 2: Glycine + Tetrahydrofolate => Ammonia + 5,10-Methylenetetrahydrofolate. Glycine + Tetrahydrofolate + NAD+ <=> 5,10-Methylenetetrahydrofolate + Ammonia + CO2 + NADH + H+ (R01221, EC 1.4.1.27). Catalysed by glycine cleavage system P protein (glycine dehydrogenase): gcvP; dihydrolipoyl dehydrogenase: lpdA; glycine cleavage system T protein (aminomethyltransferase): gcvT; glycine cleavage system H protein: gcvH (LN652_02375).

## Further reactions
  Glycine <=> L-Serine. 5,10-Methylenetetrahydrofolate + Glycine + H2O <=> Tetrahydrofolate + L-Serine (R00945, EC 2.1.2.1). Catalysed by glycine hydroxymethyltransferase: LN652_00890.
  L-Serine => Pyruvate. L-Serine <=> Pyruvate + Ammonia (R00220, EC 4.3.1.17, 4.3.1.19). Catalysed by L-serine dehydratase: LN652_15295; threonine dehydratase: LN652_02420, ilvA (LN652_08535).
  L-Serine + L-Homocysteine => L-Cystathionine. L-Serine + L-Homocysteine <=> L-Cystathionine + H2O (R01290, EC 4.2.1.22). Catalysed by cystathionine beta-synthase: LN652_08720.
  L-Threonine <=> Glycine. L-Threonine <=> Glycine + Acetaldehyde (R00751, EC 4.1.2.48). Catalysed by threonine aldolase: LN652_05020.
  Glycine => Glyoxylate. Glycine + H2O + Oxygen <=> Glyoxylate + Ammonia + Hydrogen peroxide (R00366, EC 1.4.3.3). Catalysed by D-amino-acid oxidase: LN652_20135.
  Glycine <=> Glyoxylate. Glycine + 2-Oxoglutarate <=> Glyoxylate + L-Glutamate (R00372, EC 2.6.1.44). Catalysed by alanine-glyoxylate transaminase / serine-glyoxylate transaminase / serine-pyruvate transaminase: LN652_05940.
  Glycine <=> L-Allothreonine. L-Allothreonine <=> Glycine + Acetaldehyde (R06171, EC 4.1.2.48). Catalysed by threonine aldolase: LN652_05020.
  L-Threonine => 2-Oxobutanoate. L-Threonine <=> 2-Oxobutanoate + Ammonia (R00996, EC 4.3.1.19). Catalysed by threonine dehydratase: LN652_02420, ilvA.
  L-Serine <=> Hydroxypyruvate. L-Serine + Pyruvate <=> Hydroxypyruvate + L-Alanine (R00585, EC 2.6.1.51). Catalysed by alanine-glyoxylate transaminase / serine-glyoxylate transaminase / serine-pyruvate transaminase: LN652_05940.
  L-Serine <=> Glycine. L-Serine + Glyoxylate <=> Hydroxypyruvate + Glycine (R00588, EC 2.6.1.45). Catalysed by alanine-glyoxylate transaminase / serine-glyoxylate transaminase / serine-pyruvate transaminase: LN652_05940.
  L-Serine <=> D-Serine (R00589, EC 5.1.1.10). Catalysed by amino-acid racemase: LN652_16765, LN652_19525.
  L-Serine => L-Cysteine. L-Serine + Hydrogen sulfide <=> L-Cysteine + H2O (R00891, EC 4.2.1.22). Catalysed by cystathionine beta-synthase: LN652_08720.
  L-Serine => L-Tryptophan. L-Serine + Indoleglycerol phosphate <=> L-Tryptophan + D-Glyceraldehyde 3-phosphate + H2O (R02722, EC 4.2.1.20). Catalysed by tryptophan synthase alpha chain: trpA (LN652_01040); tryptophan synthase beta chain: trpB (LN652_01035).
  D-Glycerate => 2-Phospho-D-glycerate. D-Glycerate + ATP <=> 2-Phospho-D-glycerate + ADP (R08572, EC 2.7.1.165). Catalysed by glycerate 2-kinase: LN652_05355.
  2-Phospho-D-glycerate <=> 3-Phospho-D-glycerate (R01518, EC 5.4.2.11). Catalysed by 2,3-bisphosphoglycerate-dependent phosphoglycerate mutase: LN652_16820.

## Modules complete in this genome
  Serine biosynthesis, glycerate-3P => serine (M00020)
  Threonine biosynthesis, aspartate => homoserine => threonine (M00018)
  Betaine biosynthesis, choline => betaine (M00555)
  Glycine cleavage system (M00621)
